Organism: Adhaeribacter pallidiroseus. Proteins placed by automatic annotation (unreviewed entries).

Sub-pathway: 1,4-dihydroxy-2-naphthoate from chorismate
Step 2 of 7: 2-succinyl-5-enolpyruvyl-6-hydroxy-3-cyclohexene-1-carboxylic-acid synthase (EC 2.2.1.9). Genes: menD (AHMF7616_01170, A0A369QH81)
  isochorismate + 2-oxoglutarate + H(+) = 5-enolpyruvoyl-6-hydroxy-2-succinyl-cyclohex-3-ene-1-carboxylate + CO2 [RHEA:25593]
Step 6 of 7: 1,4-dihydroxy-2-naphthoyl-CoA synthase (EC 4.1.3.36). Genes: menB (AHMF7616_01167, A0A369QCF3)
  2-succinylbenzoyl-CoA + H(+) = 1,4-dihydroxy-2-naphthoyl-CoA + H2O [RHEA:26562]

Pathway: 1,4-dihydroxy-2-naphthoate biosynthesis (quinol/quinone metabolism) in Adhaeribacter pallidiroseus.
